# Starch and sucrose metabolism - Paramicrobacterium salitolerans CJ85
KEGG pathway psae00500
Organism: Paramicrobacterium salitolerans CJ85
The steps and any description are KEGG's general ones. This genome's genes are matched to them by orthology.
Only part of this genome's gene assignments is listed here.
Class: Metabolism > Carbohydrate metabolism

[Reactions]
- D-Glucose 1-phosphate <=> D-Glucose 6-phosphate (R08639, EC 5.4.2.2). Catalysed by phosphoglucomutase: pgm (ACSAGD_01460).
